DNA strand Elongation

Organism: Brachypodium distachyon
Source: Plant Reactome R-BDI-9675823; GO: DNA strand elongation involved in DNA replication (GO:0006271)

Inferred computationally, by protein orthology, from the curated rice pathway; names of forms and residue numbers follow that pathway's proteins.

Part of: Synthesis of DNA
Child pathways:
- Lagging strand synthesis
- Leading strand synthesis

Genes (sub-pathways included) (15): LOC100821930, LOC100825772, LOC100827521, LOC100829254, LOC100829480, LOC100831775, LOC100832512, LOC100836085, LOC100837028, LOC100837911, LOC100840820, LOC100841258, LOC100843467, LOC100844321, LOC100846917